putrescine degradation IV

Organism: Daucus carota subsp. Sativus
Source: CarrotCyc enzyme list, placed on PMN pathways by enzyme name (computationally predicted pathway/genome database)

Identifier: PWY-2
Pathway class: Putrescine Degradation
Evidence in the reference record: experimental
References: PMID 9681017

Summary (from the reference record of this pathway):
General Backround Polyamines (the most common of which are putrescine, spermidine and spermine), a group of positively charged small molecules present in virtually in all living organisms, have been implicated in many biological processes, including binding to nucleic acids, stabilizing membranes, and stimulating several enzymes [PMID 3157043, 4873311, 1409623, 2185470]. Although polyamines are clearly necessary for optimal cell growth, a surplus of polyamines can cause inhibition of growth and protein synthesis [PMID 8223591], and thus a balance is desired between the production and breakdown of polyamines About This Pathway The unique feature of this pathway is the enzyme catalyzing the first step, a H2O2-generating copper-containing amine oxidase that acts upon putrescine.

Reactions in order:
1. dioxygen + H2O + putrescine => ammonium + hydrogen peroxide + 4-aminobutanal (EC 1.4.3.10; PUTRESCINE-OXIDASE-RXN)
   enzyme: putrescine oxidase, encoded by DCAR_027209
2. 4-aminobutanal <=> 1-pyrroline + H2O (EC 2.6.1.82; RXN-6423; spontaneous)
3. 4-aminobutanal + NAD+ + H2O => 4-aminobutanoate + NADH + 2 H+ (EC 1.2.1.19; AMINOBUTDEHYDROG-RXN)
   no enzyme is linked to this step in the database
   follows step 1

Genes (1): DCAR_027209
